Menaquinone biosynthesis in Caldichromatium japonicum No.7

Genome GCF_011290485.1 (Gammaproteobacteria); 7 of 12 orthologous groups present.

- MenF, Isochorismate synthase (COG1169; EC 5.4.4.2): GWK36_RS06555 (WP_166270458.1, 459 aa)
- MenD, 2-succinyl-5-enolpyruvyl-6-hydroxy-3-cyclohexene-1-carboxylate synthase (COG1165; EC 2.2.1.9): GWK36_RS06550 (WP_166270457.1, 587 aa)
- MenH, 2-succinyl-6-hydroxy-2,4-cyclohexadiene-1-carboxylate synthase (COG0596; EC 4.2.99.20): GWK36_RS04905 (WP_166270196.1, 297 aa), GWK36_RS06255 (WP_166270413.1, 250 aa), GWK36_RS06560 (WP_166270459.1, 301 aa), GWK36_RS06785 (WP_166270499.1, 307 aa), GWK36_RS12695 (WP_166271618.1, 300 aa), GWK36_RS13620 (WP_166272759.1, 316 aa)
- MenE/FadK, O-succinylbenzoic acid-CoA ligase (COG0318; EC 6.2.1.26): GWK36_RS10630 (WP_166271114.1, 406 aa), GWK36_RS11605 (WP_166271289.1, 446 aa)
- MenB, 1,4-dihydroxy-2-naphthoyl-CoA synthase (COG0447; EC 4.1.3.36): GWK36_RS06540 (WP_166270455.1, 286 aa)
- FadM, 1,4-dihydroxy-2-naphthoyl-CoA hydrolase (COG0824; EC 3.1.2.28): GWK36_RS05710 (WP_166270325.1, 140 aa), GWK36_RS07365 (WP_166270591.1, 155 aa)
- MenA, 1,4-dihydroxy-2-naphthoate polyprenyltransferase (COG1575; EC 2.5.1.74): GWK36_RS06535 (WP_166270454.1, 299 aa)
Not found in this genome: MenC (COG1441), MqnA (COG1427), Add (COG1816), MtnN (COG0775), MqnD (COG2107)
